Organism: Rattus norvegicus (translated from human by orthology)
Evidence: text mining, prediction, high-throughput screens or automatic expansion of pathway diagrams; not curated as such by hand

Text-mined or predicted regulation:
1. E2f4 regulates transcription of [this gene product] [HTRIdb, PAZAR, DoRothEA confidence D; PMID 17531812]
2. Transcription factors without a cited paper, each regulates transcription of [this gene product]: Egr1 [ENCODE-proximal, PAZAR, DoRothEA confidence D]; Ets1, Mitf [PAZAR, DoRothEA confidence D]; Gata2 [JASPAR, PAZAR, DoRothEA confidence C]

Target: Fignl1
Identifier: Q6GX84
Protein name: Fidgetin-like protein 1